Thymidylate biosynthesis in Deferribacter desulfuricans SSM1

Genome GCF_000010985.1 (Deferribacterota); 4 of 7 orthologous groups present.

- NrdD, Anaerobic ribonucleoside-triphosphate reductase (COG1328; EC 1.1.98.6): DEFDS_RS08220 (WP_041223695.1, 677 aa)
- Dut, dUTP pyrophosphatase (dUTPase) (COG0756; EC 3.6.1.23): DEFDS_RS07635 (WP_013008225.1, 145 aa), DEFDS_RS11370 (WP_231841052.1, 154 aa)
- ThyX, Thymidylate synthase, FAD-dependent (COG1351; EC 2.1.1.148): DEFDS_RS00500 (WP_013006858.1, 243 aa)
- Tmk, Thymidylate kinase (COG0125; EC 2.7.4.9): DEFDS_RS00345 (WP_013006829.1, 215 aa)
Not found in this genome: Dcd (COG0717), Dut2 (COG4508), ThyA (COG0207)
